L-arabinan degradation in Fusarium coffeatum

Class: Glycan metabolism. Proteins placed by automatic annotation (unreviewed entries).

Other members. Genes: FIESC28_10107 (A0A366QVI9), FIESC28_09607 (A0A366QZA2), FIESC28_09129 (A0A366R4Z7), FIESC28_00172 (A0A366SED7)
